AMP biosynthesis via de novo pathway in Clostridium novyi NT

Class: Purine metabolism. Proteins placed by automatic annotation (unreviewed entries).

Sub-pathway: AMP from IMP
Step 2 of 2: adenylosuccinate lyase (EC 4.3.2.2). Genes: purB (NT01CX_2118, A0Q0N9)
  N(6)-(1,2-dicarboxyethyl)-AMP = fumarate + AMP [RHEA:16853]
  (2S)-2-[5-amino-1-(5-phospho-beta-D-ribosyl)imidazole-4-carboxamido]succinate = 5-amino-1-(5-phospho-beta-D-ribosyl)imidazole-4-carboxamide + fumarate [RHEA:23920]
